O-Antigen repeat unit biosynthesis - Thiothrix litoralis
KEGG pathway tlo00542
Organism: Thiothrix litoralis (Prokaryotes > Bacteria > other Gammaproteobacteria > Thiothrix)
Genes are placed on KEGG's reference pathway by orthology. The organism may not use every step.
Class: Metabolism > Glycan biosynthesis and metabolism

O-antigen is a repetitive glycan polymer synthesized as the most variable part in the lipopolysaccharide (LPS) biosynthesis (map00541). Structural diversity of O-antigen repeat units results from genetic diversity as summarized here for completely sequenced Escherichia coli genomes, many of which are for pathogenic strains.

[Genes]
* wecA (J9253_12735): UDP-N-acetylglucosamine--undecaprenyl-phosphate N-acetylglucosaminephosphotransferase [K02851; EC 2.7.8.33, 2.7.8.35]
* wecA (J9253_14085): UDP-N-acetylglucosamine--undecaprenyl-phosphate N-acetylglucosaminephosphotransferase [K02851; EC 2.7.8.33, 2.7.8.35]
